# Tp6g35220 targets

Organism: Thellungiella parvula
Source: PlantRegMap
Method: promoter motif matches that lie in conserved elements or pass the FunTFBS conservation filter

Targets with a functional binding site (FunTFBS) (22):
Tp1g12740, Tp2g09410, Tp2g16930, Tp2g19100, Tp3g05840, Tp3g08590, Tp3g13620, Tp3g17560, Tp3g19380, Tp3g22230, Tp4g02420, Tp4g16800, Tp5g02810, Tp5g02900, Tp5g05650, Tp5g24380, Tp5g30810, Tp6g27180, Tp6g34140, Tp7g23600, Tp7g24750, Tp7g30030

Targets with a motif in a conserved element (56):
Tp1g02430, Tp1g08340, Tp1g10180, Tp1g12330, Tp1g17520, Tp1g24720, Tp1g29180, Tp1g36810, Tp2g02970, Tp2g07450, Tp2g09610, Tp2g10000, Tp2g12740, Tp2g19200, Tp2g19700, Tp2g21680, Tp2g22220, Tp2g25430, Tp2g27180, Tp3g01280, Tp3g02100, Tp3g06010, Tp3g10210, Tp3g10680, Tp3g13380,
Tp3g17430, Tp3g20210, Tp3g32910, Tp4g00550, Tp4g14600, Tp4g17670, Tp4g17700, Tp4g28500, Tp5g03140, Tp5g04250, Tp5g07940, Tp5g10870, Tp5g13390, Tp5g17110, Tp5g24580, Tp5g28270, Tp5g31910, Tp5g35940, Tp6g14520, Tp6g18430, Tp6g18890, Tp6g19730, Tp6g25480, Tp6g26040, Tp6g28480,
Tp6g32780, Tp6g33980, Tp7g01920, Tp7g21490, Tp7g24940, Tp7g34260
